Organism: Dioscorea dumetorum
Source: MapMan bin assignment (PLAZA 5.0)

Serpin (4):
DDU653G0028, DDU565G0088, DDU766G0009, DDU407G0695

Kunitz (7):
DDU407G0711, DDU407G0738, DDU477G0262, DDU477G0305, DDU545G0001, DDU548G0006, DDU914G0028

PR6 (2):
DDU256G0107, DDU110G0009

Cystatin (10):
DDU479G0083, DDU732G0019, DDU256G0484, DDU879G0157, DDU713G0007, DDU502G0006, DDU739G0149, DDU032G0012, DDU481G0033, DDU732G0079

MapMan bin: Protein homeostasis > proteolysis > protease inhibitor activities
Identifier: 19.4.6
Parent bin: Protein homeostasis > proteolysis
Child terms with annotated genes: Protein homeostasis > proteolysis > protease inhibitor activities > Serpin protease inhibitor (4); Protein homeostasis > proteolysis > protease inhibitor activities > Kunitz protease inhibitor (7); Protein homeostasis > proteolysis > protease inhibitor activities > PR6 protease inhibitor (2); Protein homeostasis > proteolysis > protease inhibitor activities > Cystatin protease inhibitor (10)
